Pathway: ABC transporters - Littorina saxatilis
KEGG pathway lsax02010
Organism: Littorina saxatilis (Eukaryotes > Animals > other Protostomes > Mollusks)
Derived from the reference map by orthology, which does not show that the pathway is active here.
Only part of this genome's gene assignments is listed here.
Class: Environmental Information Processing > Membrane transport

Genes
138975607: ATP-binding cassette subfamily C (CFTR/MRP) member 9 [K05033]
138967373: ATP-binding cassette, subfamily A (ABC1), member 1 [K05641]
138949480: ATP-binding cassette, subfamily A (ABC1), member 2 [K05642]
138965650: phospholipid-transporting ATPase ABCA3-like [K05643]
138972028: phospholipid-transporting ATPase ABCA3-like [K05643]
138980074: phospholipid-transporting ATPase ABCA3-like [K05643]
138955294: ATP-binding cassette, subfamily A (ABC1), member 5 [K05648]
138971470: ATP-binding cassette, subfamily B (MDR/TAP), member 8 [K05655]
138952375: ATP-binding cassette, subfamily B (MDR/TAP), member 10 [K05657]
138962299: iron-sulfur clusters transporter ABCB7, mitochondrial-like [K05662]
138974470: multidrug resistance-associated protein 1-like [K05665; EC 7.6.2.3]
138969498: ATP-binding cassette sub-family C member 3-like [K05667]
138953199: ATP-binding cassette, subfamily C (CFTR/MRP), member 10 [K05674]
138963994: ATP-binding cassette, subfamily D (ALD), member 2 [K05676; EC 7.6.2.4]
138966937: ATP-binding cassette, subfamily D (ALD), member 3 [K05677; EC 7.6.2.4]
138952080: ATP-binding cassette, subfamily D (ALD), member 4 [K05678; EC 7.6.2.8]
138972668: ATP-binding cassette, subfamily G (WHITE), member 1 [K05679]
138960111: broad substrate specificity ATP-binding cassette transporter ABCG2-like isoform X1 [K05681]
138981291: ATP-binding cassette, subfamily G (WHITE), member 5 (sterolin 1) [K05683]
138961091: ATP-binding cassette sub-family G member 8-like [K05684]
